# D-Amino acid metabolism - Deinococcus puniceus
KEGG pathway dpu00470
Organism: Deinococcus puniceus (Prokaryotes > Bacteria > Deinococcota > Deinococcus)
Genes are placed on KEGG's reference pathway by orthology. The organism may not use every step.
Class: Metabolism > Metabolism of other amino acids

Reactions
cis-4-Hydroxy-D-proline => 1-Pyrroline-4-hydroxy-2-carboxylate. cis-4-Hydroxy-D-proline + Acceptor <=> 1-Pyrroline-4-hydroxy-2-carboxylate + Reduced acceptor (R11428, EC 1.5.99.-). Catalysed by D-hydroxyproline dehydrogenase subunit beta: SU48_11680.
L-Arginine <=> D-Arginine (R00567, EC 5.1.1.10). Catalysed by amino-acid racemase: SU48_04750.
L-Alanine <=> D-Alanine (R00401, EC 5.1.1.1). Catalysed by alanine racemase: alr (SU48_09920).
D-Alanine => D-Alanyl-D-alanine. ATP + 2 D-Alanine <=> ADP + Orthophosphate + D-Alanyl-D-alanine (R01150, EC 6.3.2.4). Catalysed by D-alanine-D-alanine ligase: SU48_01430.
L-Glutamine <=> D-Glutamine (R00579, EC 5.1.1.10). Catalysed by amino-acid racemase: SU48_04750.
D-Glutamine => D-Glutamate. D-Glutamine + H2O <=> D-Glutamate + Ammonia (R01579, EC 3.5.1.2). Catalysed by phosphoribosylformylglycinamidine synthase subunit PurQ / glutaminase: SU48_01215.
D-Glutamate => UDP-N-acetylmuramoyl-L-alanyl-D-glutamate. ATP + UDP-N-acetylmuramoyl-L-alanine + D-Glutamate <=> ADP + Orthophosphate + UDP-N-acetylmuramoyl-L-alanyl-D-glutamate (R02783, EC 6.3.2.9). Catalysed by UDP-N-acetylmuramoylalanine--D-glutamate ligase: SU48_05000.
N-Acetyl-D-glutamate <=> N-Acetyl-L-glutamate (R13097, EC 5.1.1.25). Catalysed by L-Ala-D/L-Glu epimerase / N-acetyl-D-glutamate racemase: SU48_07185, SU48_05690.
L-Glutamate <=> D-Glutamate (R00260, EC 5.1.1.3). Catalysed by glutamate racemase: SU48_12620.
L-Serine <=> D-Serine (R00589, EC 5.1.1.10). Catalysed by amino-acid racemase: SU48_04750.
L-Ornithine <=> D-Ornithine (R00672, EC 5.1.1.10). Catalysed by amino-acid racemase: SU48_04750.
L-Cysteine <=> D-Cysteine (R00903, EC 5.1.1.10). Catalysed by amino-acid racemase: SU48_04750.
meso-2,6-Diaminoheptanedioate => L-Lysine. meso-2,6-Diaminoheptanedioate <=> L-Lysine + CO2 (R00451, EC 4.1.1.20). Catalysed by diaminopimelate decarboxylase: SU48_04295.
L-Lysine <=> D-Lysine (R00460, EC 5.1.1.10). Catalysed by amino-acid racemase: SU48_04750.
